Organism: Suricata suricatta. Proteins placed by automatic annotation (unreviewed entries).

Member: purine-nucleoside phosphorylase (EC 2.4.2.1). Genes: ENSSSUG00005011301.1 (A0A673U827)
  guanosine + phosphate = alpha-D-ribose 1-phosphate + guanine [RHEA:13233]
  inosine + phosphate = alpha-D-ribose 1-phosphate + hypoxanthine [RHEA:27646]
  2'-deoxyinosine + phosphate = 2-deoxy-alpha-D-ribose 1-phosphate + hypoxanthine [RHEA:27750]
  2'-deoxyguanosine + phosphate = 2-deoxy-alpha-D-ribose 1-phosphate + guanine [RHEA:27738]
Member: purine-nucleoside phosphorylase (EC 2.4.2.1). Genes: PNP (A0A673TB67)
  inosine + phosphate = alpha-D-ribose 1-phosphate + hypoxanthine [RHEA:27646]
  guanosine + phosphate = alpha-D-ribose 1-phosphate + guanine [RHEA:13233]
  2'-deoxyinosine + phosphate = 2-deoxy-alpha-D-ribose 1-phosphate + hypoxanthine [RHEA:27750]
  2'-deoxyguanosine + phosphate = 2-deoxy-alpha-D-ribose 1-phosphate + guanine [RHEA:27738]

Pathway: purine nucleoside salvage (purine metabolism) in Suricata suricatta.
